Organism: Mangrovibacter plantisponsor. Proteins placed by automatic annotation (unreviewed entries).

Sub-pathway: protein N(6)-(lipoyl)lysine from octanoyl-[acyl-carrier-protein]
Step 1 of 2: lipoyl(octanoyl) transferase (EC 2.3.1.181). Genes: lipB (DES37_10772, A0A317PZB1)
  octanoyl-[ACP] + L-lysyl-[protein] = N(6)-octanoyl-L-lysyl-[protein] + holo-[ACP] + H(+) [RHEA:17665]
Step 2 of 2: lipoyl synthase (EC 2.8.1.8). Genes: lipA (DES37_10774, A0A317PZ86)
  [[Fe-S] cluster scaffold protein carrying a second [4Fe-4S](2+) cluster] + N(6)-octanoyl-L-lysyl-[protein] + 2 oxidized [2Fe-2S]-[ferredoxin] + 2 S-adenosyl-L-methionine + 4 H(+) = [[Fe-S] cluster scaffold protein] + N(6)-[(R)-dihydrolipoyl]-L-lysyl-[protein] + 4 Fe(3+) + 2 hydrogen sulfide + 2 5'-deoxyadenosine + 2 L-methionine + 2 reduced [2Fe-2S]-[ferredoxin] [RHEA:16585]

Pathway: protein lipoylation via endogenous pathway (protein modification) in Mangrovibacter plantisponsor.
